EMBL GEMs Spirochaeta thermophila DSM 6578: Aromatic Compound degradation
Organism: Spirochaeta thermophila DSM 6578
4 reactions.
The model file names no subsystems; reactions are grouped by the subsystem or pathway that their identifiers have in BiGG, VMH, KEGG or MetaCyc, so a group may be only a fragment of its pathway.

1. Benzoylsuccinyl-CoA thiolase
   CoA + 4 H+ + O-Succinylbenzoyl-CoA ⇌ Succinyl-CoA + Benzoyl-CoA  (cytosol)

2. Benzyl alcohol dehydrogenase, EC 1.1.1.90
   NAD+ + Benzyl alcohol ⇌ H+ + NADH + Benzaldehyde  (cytosol)

3. Benzaldehyde dehydrogenase, EC 1.2.1.29
   H2O + NAD+ + Benzaldehyde → 2 H+ + NADH + Benzoate  (cytosol)

4. Benzoate CoA ligase, EC 6.2.1.25
   ATP + CoA + 4 H+ + Benzoate → AMP + Diphosphate + Benzoyl-CoA  (cytosol)